Glycerol fermentation in Elaphomyces granulatus

Class: Polyol metabolism. Proteins placed by automatic annotation (unreviewed entries).

Sub-pathway: glycerone phosphate from glycerol (oxidative route)
Step 2 of 2: glycerone kinase (EC 2.7.1.29); triokinase (EC 2.7.1.28). Genes: Egran_02158 (A0A232M102)
  dihydroxyacetone + ATP = dihydroxyacetone phosphate + ADP + H(+) [RHEA:15773]
  D-glyceraldehyde + ATP = D-glyceraldehyde 3-phosphate + ADP + H(+) [RHEA:13941]
